Citrate cycle (TCA cycle) - Caminibacter pacificus
KEGG pathway cpaf00020
Organism: Caminibacter pacificus (Prokaryotes > Bacteria > Campylobacterota > Caminibacter)
The steps and any description are KEGG's general ones. This genome's genes are matched to them by orthology.
Class: Metabolism > Carbohydrate metabolism

[Citrate cycle, second carbon oxidation, 2-oxoglutarate => oxaloacetate (module M00011, complete in this genome)]
(1) 2-Oxoglutarate + Enzyme N6-(lipoyl)lysine => [Dihydrolipoyllysine-residue succinyltransferase] S-succinyldihydrolipoyllysine. Reaction R00621 then R03316 or R01700. No gene is listed for this step.
(2) [Dihydrolipoyllysine-residue succinyltransferase] S-succinyldihydrolipoyllysine <=> Succinyl-CoA + Enzyme N6-(dihydrolipoyl)lysine. Reaction R02570. No gene is listed for this step.
(3) Enzyme N6-(dihydrolipoyl)lysine <=> Enzyme N6-(lipoyl)lysine. Enzyme N6-(dihydrolipoyl)lysine + NAD+ <=> Enzyme N6-(lipoyl)lysine + NADH + H+ (R07618, EC 1.8.1.4). Catalysed by dihydrolipoyl dehydrogenase: C6V80_04560.
* Alternative to steps 1-2: 2-Oxoglutarate <=> Succinyl-CoA. 2 Reduced ferredoxin + Succinyl-CoA + CO2 + 2 H+ <=> 2 Oxidized ferredoxin + 2-Oxoglutarate + CoA (R01197, EC 1.2.7.11, 1.2.7.3). Catalysed by 2-oxoglutarate/2-oxoacid ferredoxin oxidoreductase subunit alpha: C6V80_04235; 2-oxoglutarate/2-oxoacid ferredoxin oxidoreductase subunit beta: C6V80_04240; 2-oxoglutarate ferredoxin oxidoreductase subunit delta: C6V80_04230; 2-oxoglutarate ferredoxin oxidoreductase subunit gamma: oorC (C6V80_04245).
(4) Succinyl-CoA <=> Succinate. ATP + Succinate + CoA <=> ADP + Orthophosphate + Succinyl-CoA (R00405, EC 6.2.1.5). Catalysed by succinyl-CoA synthetase alpha subunit: sucD (C6V80_04225); succinyl-CoA synthetase beta subunit: sucC (C6V80_04220).
(5) Succinate <=> Fumarate. Quinone + Succinate <=> Hydroquinone + Fumarate (R02164, EC 1.3.5.1). Catalysed by succinate dehydrogenase flavoprotein subunit: C6V80_03035, C6V80_06030; succinate dehydrogenase iron-sulfur subunit: C6V80_03060, sdhB (C6V80_06025); succinate dehydrogenase cytochrome b subunit: C6V80_03050, C6V80_06020.
(6) Fumarate <=> (S)-Malate. (S)-Malate <=> Fumarate + H2O (R01082, EC 4.2.1.2). Catalysed by fumarate hydratase subunit alpha: C6V80_04210; fumarate hydratase subunit beta: C6V80_04215.
(7) (S)-Malate <=> Oxaloacetate. (S)-Malate + NAD+ <=> Oxaloacetate + NADH + H+ (R00342, EC 1.1.1.37). Catalysed by malate dehydrogenase: mdh (C6V80_04205).

[Pyruvate oxidation, pyruvate => acetyl-CoA (module M00307, complete in this genome)]
(1) Pyruvate + Thiamin diphosphate => 2-(alpha-Hydroxyethyl)thiamine diphosphate. Pyruvate + Thiamin diphosphate <=> 2-(alpha-Hydroxyethyl)thiamine diphosphate + CO2 (R00014, EC 1.2.4.1). Catalysed by pyruvate dehydrogenase E1 component subunit alpha: C6V80_04575; pyruvate dehydrogenase E1 component subunit beta: C6V80_04570.
(2) 2-(alpha-Hydroxyethyl)thiamine diphosphate + Enzyme N6-(lipoyl)lysine <=> [Dihydrolipoyllysine-residue acetyltransferase] S-acetyldihydrolipoyllysine + Thiamin diphosphate (R03270, EC 1.2.4.1). Catalysed by pyruvate dehydrogenase E1 component subunit alpha: C6V80_04575; pyruvate dehydrogenase E1 component subunit beta: C6V80_04570.
(3) [Dihydrolipoyllysine-residue acetyltransferase] S-acetyldihydrolipoyllysine <=> Acetyl-CoA + Enzyme N6-(dihydrolipoyl)lysine. Acetyl-CoA + Enzyme N6-(dihydrolipoyl)lysine <=> CoA + [Dihydrolipoyllysine-residue acetyltransferase] S-acetyldihydrolipoyllysine (R02569, EC 2.3.1.12). Catalysed by pyruvate dehydrogenase E2 component (dihydrolipoyllysine-residue acetyltransferase): C6V80_04565.
* Alternative to steps 1-3: Pyruvate => Acetyl-CoA. Pyruvate + CoA + NAD+ <=> Acetyl-CoA + CO2 + NADH + H+ (R00209, EC 1.2.1.104). Catalysed by pyruvate dehydrogenase E1 component subunit alpha: C6V80_04575; pyruvate dehydrogenase E1 component subunit beta: C6V80_04570; dihydrolipoyl dehydrogenase: C6V80_04560; pyruvate dehydrogenase E2 component (dihydrolipoyllysine-residue acetyltransferase): C6V80_04565. Alternatively: 2 Reduced ferredoxin + Acetyl-CoA + CO2 + 2 H+ <=> 2 Oxidized ferredoxin + Pyruvate + CoA (R01196, EC 1.2.7.1, 1.2.7.11). Catalysed by pyruvate ferredoxin oxidoreductase alpha subunit: C6V80_01470; pyruvate ferredoxin oxidoreductase beta subunit: C6V80_01475; pyruvate ferredoxin oxidoreductase delta subunit: C6V80_01465; pyruvate ferredoxin oxidoreductase gamma subunit: C6V80_01460; 2-oxoglutarate/2-oxoacid ferredoxin oxidoreductase subunit alpha: C6V80_04235; 2-oxoglutarate/2-oxoacid ferredoxin oxidoreductase subunit beta: C6V80_04240.
(4) Enzyme N6-(dihydrolipoyl)lysine <=> Enzyme N6-(lipoyl)lysine. Reaction R07618 (C6V80_04560), as in step 3 of module M00011.

[Citrate cycle (TCA cycle, Krebs cycle) (module M00009, partly present)]
(1) Acetyl-CoA + Oxaloacetate <=> Citrate. Reaction R00351. No gene is listed for this step.
(2) Citrate <=> Isocitrate. Citrate <=> cis-Aconitate + H2O (R01325, EC 4.2.1.3). Catalysed by aconitate hydratase 2 / 2-methylisocitrate dehydratase: acnB (C6V80_00790). Then: Isocitrate <=> cis-Aconitate + H2O (R01900, EC 4.2.1.3). Catalysed by aconitate hydratase 2 / 2-methylisocitrate dehydratase: acnB. Alternatively: Citrate <=> Isocitrate (R01324, EC 4.2.1.3). Catalysed by aconitate hydratase 2 / 2-methylisocitrate dehydratase: acnB.
(3) Isocitrate => 2-Oxoglutarate. Isocitrate + NADP+ <=> Oxalosuccinate + NADPH + H+ (R01899, EC 1.1.1.42). Catalysed by isocitrate dehydrogenase: C6V80_04200. Then: Oxalosuccinate <=> 2-Oxoglutarate + CO2 (R00268, EC 1.1.1.42). Catalysed by isocitrate dehydrogenase: C6V80_04200. Alternatively: Isocitrate + NADP+ <=> 2-Oxoglutarate + CO2 + NADPH + H+ (R00267, EC 1.1.1.42). Catalysed by isocitrate dehydrogenase: C6V80_04200.
(4) 2-Oxoglutarate + Enzyme N6-(lipoyl)lysine => [Dihydrolipoyllysine-residue succinyltransferase] S-succinyldihydrolipoyllysine. Reaction R00621 then R03316 or R01700. No gene is listed for this step.
(5) [Dihydrolipoyllysine-residue succinyltransferase] S-succinyldihydrolipoyllysine <=> Succinyl-CoA + Enzyme N6-(dihydrolipoyl)lysine. Reaction R02570. No gene is listed for this step.
(6) Enzyme N6-(dihydrolipoyl)lysine <=> Enzyme N6-(lipoyl)lysine. Reaction R07618 (C6V80_04560), as in step 3 of module M00011.
* Alternative to steps 4-5: 2-Oxoglutarate <=> Succinyl-CoA. Reaction R01197 (C6V80_04235, C6V80_04240, C6V80_04230, oorC), as in the alternative to steps 1-2 of module M00011.
(7) Succinyl-CoA <=> Succinate. Reaction R00405 (sucD, sucC), as in step 4 of module M00011.
(8) Succinate <=> Fumarate. Reaction R02164 (C6V80_03035, C6V80_06030, C6V80_03060, sdhB, C6V80_03050, C6V80_06020), as in step 5 of module M00011.
(9) Fumarate <=> (S)-Malate. Reaction R01082 (C6V80_04210, C6V80_04215), as in step 6 of module M00011.
(10) (S)-Malate <=> Oxaloacetate. Reaction R00342 (mdh), as in step 7 of module M00011.

[Further reactions]
* Acetyl-CoA + Oxaloacetate <=> Citrate. ATP + Citrate + CoA <=> ADP + Orthophosphate + Acetyl-CoA + Oxaloacetate (R00352, EC 2.3.3.8). Catalysed by ATP-citrate lyase alpha-subunit: C6V80_03395; ATP-citrate lyase beta-subunit: C6V80_03390.
* Oxaloacetate => Phosphoenolpyruvate. ATP + Oxaloacetate <=> ADP + Phosphoenolpyruvate + CO2 (R00341, EC 4.1.1.49). Catalysed by phosphoenolpyruvate carboxykinase (ATP): pckA (C6V80_00430).

[Modules complete in this genome]
* Citrate cycle, second carbon oxidation, 2-oxoglutarate => oxaloacetate (M00011)
* Gluconeogenesis, oxaloacetate => fructose-6P (M00003)
* Pyruvate oxidation, pyruvate => acetyl-CoA (M00307)
